NAD(+) biosynthesis in Allotamlana fucoidanivorans

Class: Cofactor biosynthesis. Proteins placed by automatic annotation (unreviewed entries).

Sub-pathway: iminoaspartate from L-aspartate (oxidase route)
Step 1 of 1: L-aspartate oxidase (EC 1.4.3.16). Genes: nadB (FGF67_06430, A0A5C4SMN2)
  L-aspartate + O2 = iminosuccinate + H2O2 [RHEA:25876]

Sub-pathway: quinolinate from L-kynurenine
Step 1 of 3: kynurenine 3-monooxygenase (EC 1.14.13.9). Genes: kmo (FGF67_08185, A0A5C4SL05)
  L-kynurenine + NADPH + O2 + H(+) = 3-hydroxy-L-kynurenine + NADP(+) + H2O [RHEA:20545]
Step 2 of 3: kynureninase (EC 3.7.1.3). Genes: kynU (FGF67_08180, A0A5C4SMK5)
  3-hydroxy-L-kynurenine + H2O = 3-hydroxyanthranilate + L-alanine + H(+) [RHEA:25143]
  L-kynurenine + H2O = anthranilate + L-alanine + H(+) [RHEA:16813]
Step 3 of 3: 3-hydroxyanthranilate 3,4-dioxygenase (EC 1.13.11.6). Genes: nbaC (FGF67_08205, A0A5C4SKX9)
  3-hydroxyanthranilate + O2 = (2Z,4Z)-2-amino-3-carboxymuconate 6-semialdehyde [RHEA:17953]

Sub-pathway: quinolinate from iminoaspartate
Step 1 of 1: quinolinate synthase (EC 2.5.1.72). Genes: nadA (FGF67_06435, A0A5C4SPL4)
  iminosuccinate + dihydroxyacetone phosphate = quinolinate + phosphate + 2 H2O + H(+) [RHEA:25888]

Sub-pathway: nicotinate D-ribonucleotide from quinolinate
Step 1 of 1: nicotinate-nucleotide diphosphorylase (carboxylating) (EC 2.4.2.19). Genes: nadC (FGF67_04745, A0A5C4SPF6)
  nicotinate beta-D-ribonucleotide + CO2 + diphosphate = quinolinate + 5-phospho-alpha-D-ribose 1-diphosphate + 2 H(+) [RHEA:12733]

Sub-pathway: deamido-NAD(+) from nicotinate D-ribonucleotide
Step 1 of 1: nicotinate-nucleotide adenylyltransferase (EC 2.7.7.18). Genes: nadD (FGF67_01485, A0A5C4SSV1)
  nicotinate beta-D-ribonucleotide + ATP + H(+) = deamido-NAD(+) + diphosphate [RHEA:22860]

Sub-pathway: NAD(+) from deamido-NAD(+) (ammonia route)
Step 1 of 1: NAD(+) synthase (EC 6.3.1.5). Genes: nadE (FGF67_10150, A0A5C4SKG9)
  deamido-NAD(+) + NH4(+) + ATP = AMP + diphosphate + NAD(+) + H(+) [RHEA:21188]
